Pathway: Purine metabolism - Pontibacter actiniarum
KEGG pathway pact00230
Organism: Pontibacter actiniarum (Prokaryotes > Bacteria > Bacteroidota > Pontibacter)
Projected from a reference pathway through KEGG orthologs, so not all of it need apply to this organism.
Only part of this genome's gene assignments is listed here.
Class: Metabolism > Nucleotide metabolism

## De novo purine biosynthesis, PRPP + glutamine => IMP (module M00048, complete in this genome)
1) 5-Phospho-alpha-D-ribose 1-diphosphate + L-Glutamine => 5-Phosphoribosylamine. 5-Phosphoribosylamine + Diphosphate + L-Glutamate <=> L-Glutamine + 5-Phospho-alpha-D-ribose 1-diphosphate + H2O (R01072, EC 2.4.2.14). Catalysed by amidophosphoribosyltransferase: CA264_01745.
2) 5-Phosphoribosylamine => 5'-Phosphoribosylglycinamide. ATP + 5-Phosphoribosylamine + Glycine <=> ADP + Orthophosphate + 5'-Phosphoribosylglycinamide (R04144, EC 6.3.4.13). Catalysed by phosphoribosylamine---glycine ligase: CA264_20115.
3) 5'-Phosphoribosylglycinamide => 5'-Phosphoribosyl-N-formylglycinamide. 10-Formyltetrahydrofolate + 5'-Phosphoribosylglycinamide <=> Tetrahydrofolate + 5'-Phosphoribosyl-N-formylglycinamide (R04325, EC 2.1.2.2). Catalysed by phosphoribosylglycinamide formyltransferase 1: CA264_18635.
4) 5'-Phosphoribosyl-N-formylglycinamide => 2-(Formamido)-N1-(5'-phosphoribosyl)acetamidine. ATP + 5'-Phosphoribosyl-N-formylglycinamide + L-Glutamine + H2O <=> ADP + Orthophosphate + 2-(Formamido)-N1-(5'-phosphoribosyl)acetamidine + L-Glutamate (R04463, EC 6.3.5.3). Catalysed by phosphoribosylformylglycinamidine synthase subunit PurS: CA264_14625; phosphoribosylformylglycinamidine synthase subunit PurQ / glutaminase: CA264_14590; phosphoribosylformylglycinamidine synthase subunit PurL: CA264_00600.
5) 2-(Formamido)-N1-(5'-phosphoribosyl)acetamidine => Aminoimidazole ribotide. ATP + 2-(Formamido)-N1-(5'-phosphoribosyl)acetamidine <=> ADP + Orthophosphate + Aminoimidazole ribotide (R04208, EC 6.3.3.1). Catalysed by phosphoribosylformylglycinamidine cyclo-ligase: CA264_17695.
6) Aminoimidazole ribotide => 5-Carboxyamino-1-(5-phospho-D-ribosyl)imidazole. ATP + Aminoimidazole ribotide + HCO3- <=> ADP + Orthophosphate + 5-Carboxyamino-1-(5-phospho-D-ribosyl)imidazole (R07404, EC 6.3.4.18). Catalysed by 5-(carboxyamino)imidazole ribonucleotide synthase: CA264_12600.
7) 5-Carboxyamino-1-(5-phospho-D-ribosyl)imidazole <=> 1-(5-Phospho-D-ribosyl)-5-amino-4-imidazolecarboxylate (R07405, EC 5.4.99.18). Catalysed by 5-(carboxyamino)imidazole ribonucleotide mutase: CA264_12595.
8) 1-(5-Phospho-D-ribosyl)-5-amino-4-imidazolecarboxylate <=> 1-(5'-Phosphoribosyl)-5-amino-4-(N-succinocarboxamide)-imidazole. ATP + 1-(5-Phospho-D-ribosyl)-5-amino-4-imidazolecarboxylate + L-Aspartate <=> ADP + Orthophosphate + 1-(5'-Phosphoribosyl)-5-amino-4-(N-succinocarboxamide)-imidazole (R04591, EC 6.3.2.6). Catalysed by phosphoribosylaminoimidazole-succinocarboxamide synthase: CA264_09280.
9) 1-(5'-Phosphoribosyl)-5-amino-4-(N-succinocarboxamide)-imidazole <=> 1-(5'-Phosphoribosyl)-5-amino-4-imidazolecarboxamide. 1-(5'-Phosphoribosyl)-5-amino-4-(N-succinocarboxamide)-imidazole <=> Fumarate + 1-(5'-Phosphoribosyl)-5-amino-4-imidazolecarboxamide (R04559, EC 4.3.2.2). Catalysed by adenylosuccinate lyase: CA264_01520.
10) 1-(5'-Phosphoribosyl)-5-amino-4-imidazolecarboxamide => 1-(5'-Phosphoribosyl)-5-formamido-4-imidazolecarboxamide. 10-Formyltetrahydrofolate + 1-(5'-Phosphoribosyl)-5-amino-4-imidazolecarboxamide <=> Tetrahydrofolate + 1-(5'-Phosphoribosyl)-5-formamido-4-imidazolecarboxamide (R04560, EC 2.1.2.3). Catalysed by phosphoribosylaminoimidazolecarboxamide formyltransferase / IMP cyclohydrolase: CA264_18630.
11) 1-(5'-Phosphoribosyl)-5-formamido-4-imidazolecarboxamide <=> IMP. IMP + H2O <=> 1-(5'-Phosphoribosyl)-5-formamido-4-imidazolecarboxamide (R01127, EC 3.5.4.10). Catalysed by phosphoribosylaminoimidazolecarboxamide formyltransferase / IMP cyclohydrolase: CA264_18630.

## Guanine ribonucleotide biosynthesis, IMP => GDP,GTP (module M00050, complete in this genome)
1) IMP => Xanthosine 5'-phosphate. IMP + NAD+ + H2O <=> Xanthosine 5'-phosphate + NADH + H+ (R01130, EC 1.1.1.205). Catalysed by IMP dehydrogenase: CA264_19750.
2) Xanthosine 5'-phosphate => GMP. ATP + Xanthosine 5'-phosphate + Ammonia <=> AMP + Diphosphate + GMP (R01230, EC 6.3.5.2). Catalysed by GMP synthase (glutamine-hydrolysing): CA264_08025. Alternatively: ATP + Xanthosine 5'-phosphate + L-Glutamine + H2O <=> AMP + Diphosphate + GMP + L-Glutamate (R01231, EC 6.3.5.2). Catalysed by GMP synthase (glutamine-hydrolysing): CA264_08025.
3) GMP <=> GDP. ATP + GMP <=> ADP + GDP (R00332, EC 2.7.4.8). Catalysed by guanylate kinase: CA264_19225.
4) GDP <=> GTP. ATP + GDP <=> ADP + GTP (R00330, EC 2.7.4.6). Catalysed by nucleoside-diphosphate kinase: CA264_18820.

## Adenine ribonucleotide biosynthesis, IMP => ADP,ATP (module M00049, complete in this genome)
1) IMP => N6-(1,2-Dicarboxyethyl)-AMP. GTP + IMP + L-Aspartate <=> GDP + Orthophosphate + N6-(1,2-Dicarboxyethyl)-AMP (R01135, EC 6.3.4.4). Catalysed by adenylosuccinate synthase: CA264_01440.
2) N6-(1,2-Dicarboxyethyl)-AMP => AMP. N6-(1,2-Dicarboxyethyl)-AMP <=> Fumarate + AMP (R01083, EC 4.3.2.2). Catalysed by adenylosuccinate lyase: CA264_01520.
3) AMP <=> ADP. ATP + AMP <=> 2 ADP (R00127, EC 2.7.4.3). Catalysed by adenylate kinase: CA264_13380.
4) ADP <=> ATP. ATP + NDP <=> ADP + Nucleoside triphosphate (R00331, EC 2.7.4.6). Catalysed by nucleoside-diphosphate kinase: CA264_18820.

## Deoxyribonucleotide biosynthesis, ADP/GDP/CDP/UDP => dATP/dGTP/dCTP/dUTP (module M00053, complete in this genome)
1) ADP => dADP. dADP + Thioredoxin disulfide + H2O <=> Thioredoxin + ADP (R02017, EC 1.17.4.1). Catalysed by ribonucleoside-diphosphate reductase alpha chain: CA264_06820, CA264_16805; ribonucleoside-diphosphate reductase beta chain: CA264_16800.
2) dADP <=> dATP. ATP + dADP <=> ADP + dATP (R01137, EC 2.7.4.6). Catalysed by nucleoside-diphosphate kinase: CA264_18820.
3) New starting compound: GDP => dGDP. dGDP + Thioredoxin disulfide + H2O <=> GDP + Thioredoxin (R02019, EC 1.17.4.1). Catalysed by ribonucleoside-diphosphate reductase alpha chain: CA264_06820, CA264_16805; ribonucleoside-diphosphate reductase beta chain: CA264_16800.
4) dGDP <=> dGTP. ATP + dGDP <=> ADP + dGTP (R01857, EC 2.7.4.6). Catalysed by nucleoside-diphosphate kinase: CA264_18820.
5) New starting compound: CDP => dCDP. dCDP + Thioredoxin disulfide + H2O <=> Thioredoxin + CDP (R02024, EC 1.17.4.1). Catalysed by ribonucleoside-diphosphate reductase alpha chain: CA264_06820, CA264_16805; ribonucleoside-diphosphate reductase beta chain: CA264_16800.
6) dCDP => dCTP. ATP + dCDP <=> ADP + dCTP (R02326, EC 2.7.4.6). Catalysed by nucleoside-diphosphate kinase: CA264_18820.
7) New starting compound: UDP => dUDP. dUDP + Thioredoxin disulfide + H2O <=> Thioredoxin + UDP (R02018, EC 1.17.4.1). Catalysed by ribonucleoside-diphosphate reductase alpha chain: CA264_06820, CA264_16805; ribonucleoside-diphosphate reductase beta chain: CA264_16800.
8) dUDP => dUTP. ATP + dUDP <=> ADP + dUTP (R02331, EC 2.7.4.6). Catalysed by nucleoside-diphosphate kinase: CA264_18820.

## Guanine ribonucleotide degradation, GMP => Urate (module M00959, complete in this genome)
1) GMP => Guanosine. GMP + H2O <=> Guanosine + Orthophosphate (R01227, EC 3.1.3.5). Catalysed by 5'-nucleotidase: CA264_20715; 5'/3'-nucleotidase: CA264_12185.
2) Guanosine <=> Guanine. Guanosine + Orthophosphate <=> Guanine + alpha-D-Ribose 1-phosphate (R02147, EC 2.4.2.1). Catalysed by purine-nucleoside phosphorylase: CA264_02225.
3) Guanine => Xanthine. Guanine + H2O <=> Xanthine + Ammonia (R01676, EC 3.5.4.3). Catalysed by guanine deaminase: CA264_07905.
4) Xanthine => Urate. Xanthine + NAD+ + H2O <=> Urate + NADH + H+ (R02103, EC 1.17.1.4). Catalysed by xanthine dehydrogenase YagR molybdenum-binding subunit: CA264_10500; xanthine dehydrogenase YagS FAD-binding subunit: CA264_10505; xanthine dehydrogenase YagT iron-sulfur-binding subunit: CA264_10510.

## Adenine ribonucleotide degradation, AMP => Urate (module M00958, partly present)
1) AMP => IMP. Reaction R00181.
2) IMP => Inosine. IMP + H2O <=> Inosine + Orthophosphate (R01126, EC 3.1.3.5). Catalysed by 5'-nucleotidase: CA264_20715; 5'/3'-nucleotidase: CA264_12185.
3) From the substrate of step 1: AMP => Adenosine. AMP + H2O <=> Adenosine + Orthophosphate (R00183, EC 3.1.3.5). Catalysed by 5'-nucleotidase: CA264_20715; 5'/3'-nucleotidase: CA264_12185.
4) Adenosine => Inosine. Reaction R01560.
5) Inosine <=> Hypoxanthine. Inosine + Orthophosphate <=> Hypoxanthine + alpha-D-Ribose 1-phosphate (R01863, EC 2.4.2.1). Catalysed by purine-nucleoside phosphorylase: CA264_02225.
6) Hypoxanthine => Xanthine. Hypoxanthine + NAD+ + H2O <=> Xanthine + NADH + H+ (R01768, EC 1.17.1.4). Catalysed by xanthine dehydrogenase YagR molybdenum-binding subunit: CA264_10500; xanthine dehydrogenase YagS FAD-binding subunit: CA264_10505; xanthine dehydrogenase YagT iron-sulfur-binding subunit: CA264_10510.
7) Xanthine => Urate. Reaction R02103 (CA264_10500, CA264_10505, CA264_10510), as in step 4 of module M00959.

## Further reactions
- 5-Hydroxyisourate => 5-Hydroxy-2-oxo-4-ureido-2,5-dihydro-1H-imidazole-5-carboxylate. 5-Hydroxyisourate + H2O <=> 5-Hydroxy-2-oxo-4-ureido-2,5-dihydro-1H-imidazole-5-carboxylate (R06601, EC 3.5.2.17). Catalysed by 5-hydroxyisourate hydrolase: CA264_09735, CA264_10040.
- D-Ribose 5-phosphate => 5-Phospho-alpha-D-ribose 1-diphosphate. ATP + D-Ribose 5-phosphate <=> AMP + 5-Phospho-alpha-D-ribose 1-diphosphate (R01049, EC 2.7.6.1). Catalysed by ribose-phosphate pyrophosphokinase: CA264_00590, CA264_21645.
- AMP => Adenine. AMP + H2O <=> Adenine + D-Ribose 5-phosphate (R00182, EC 3.2.2.4). Catalysed by AMP nucleosidase: CA264_04330.
- Adenine => Hypoxanthine. Adenine + H2O <=> Hypoxanthine + Ammonia (R01244, EC 3.5.4.2). Catalysed by adenine deaminase: CA264_13745.
- Hypoxanthine => IMP. IMP + Diphosphate <=> Hypoxanthine + 5-Phospho-alpha-D-ribose 1-diphosphate (R01132, EC 2.4.2.8). Catalysed by hypoxanthine phosphoribosyltransferase: CA264_13385.
- Adenine <=> Deoxyadenosine. Deoxyadenosine + Orthophosphate <=> Adenine + 2-Deoxy-D-ribose 1-phosphate (R02557, EC 2.4.2.1). Catalysed by purine-nucleoside phosphorylase: CA264_02225.
- Deoxyadenosine => dAMP. ATP + Deoxyadenosine <=> ADP + dAMP (R02089, EC 2.7.1.76). Catalysed by deoxyadenosine/deoxycytidine kinase: CA264_12870.
- dAMP <=> dADP. ATP + dAMP <=> ADP + dADP (R01547, EC 2.7.4.3). Catalysed by adenylate kinase: CA264_13380.
- dAMP <=> Deoxyadenosine. dAMP + H2O <=> Deoxyadenosine + Orthophosphate (R02088, EC 3.1.3.5). Catalysed by 5'-nucleotidase: CA264_20715; 5'/3'-nucleotidase: CA264_12185.
- Deoxyinosine <=> Hypoxanthine. Deoxyinosine + Orthophosphate <=> Hypoxanthine + 2-Deoxy-D-ribose 1-phosphate (R02748, EC 2.4.2.1). Catalysed by purine-nucleoside phosphorylase: CA264_02225.
- Adenosine <=> Adenine. Adenosine + Orthophosphate <=> Adenine + alpha-D-Ribose 1-phosphate (R01561, EC 2.4.2.1). Catalysed by purine-nucleoside phosphorylase: CA264_02225.
- Xanthine => Xanthosine 5'-phosphate. Xanthosine 5'-phosphate + Diphosphate <=> Xanthine + 5-Phospho-alpha-D-ribose 1-diphosphate (R02142, EC 2.4.2.8). Catalysed by hypoxanthine phosphoribosyltransferase: CA264_13385.
- Xanthosine 5'-phosphate => Xanthosine. Xanthosine 5'-phosphate + H2O <=> Xanthosine + Orthophosphate (R02719, EC 3.1.3.5). Catalysed by 5'-nucleotidase: CA264_20715; 5'/3'-nucleotidase: CA264_12185.
- Xanthosine <=> Xanthine. Xanthosine + Orthophosphate <=> Xanthine + alpha-D-Ribose 1-phosphate (R02297, EC 2.4.2.1). Catalysed by purine-nucleoside phosphorylase: CA264_02225.
- 3',5'-Cyclic AMP => AMP. 3',5'-Cyclic AMP + H2O <=> AMP (R00191, EC 3.1.4.53). Catalysed by 3',5'-cyclic-AMP phosphodiesterase: CA264_02655, CA264_06985.
- Guanine => GMP. GMP + Diphosphate <=> Guanine + 5-Phospho-alpha-D-ribose 1-diphosphate (R01229, EC 2.4.2.8). Catalysed by hypoxanthine phosphoribosyltransferase: CA264_13385.
- dGTP => dGMP. dGTP + H2O <=> dGMP + Diphosphate (R01855, EC 3.6.1.-). Catalysed by XTP/dITP diphosphohydrolase: CA264_19890.
- dGMP <=> Deoxyguanosine. dGMP + H2O <=> Deoxyguanosine + Orthophosphate (R01968, EC 3.1.3.5). Catalysed by 5'-nucleotidase: CA264_20715; 5'/3'-nucleotidase: CA264_12185.
- dGMP <=> dGDP. ATP + dGMP <=> ADP + dGDP (R02090, EC 2.7.4.8). Catalysed by guanylate kinase: CA264_19225.
- N6-Succino-2-amino-2'-deoxyadenylate => dZMP. N6-Succino-2-amino-2'-deoxyadenylate <=> dZMP + Fumarate (R12851, EC 4.3.2.2). Catalysed by adenylosuccinate lyase: CA264_01520.
- dZMP => dZDP. dZMP + ATP <=> dZDP + ADP (R12852, EC 2.7.4.8). Catalysed by guanylate kinase: CA264_19225.
- dZDP => dZTP. dZDP + ATP <=> dZTP + ADP (R12853, EC 2.7.4.6). Catalysed by nucleoside-diphosphate kinase: CA264_18820.
- Deoxyguanosine <=> Guanine. Deoxyguanosine + Orthophosphate <=> Guanine + 2-Deoxy-D-ribose 1-phosphate (R01969, EC 2.4.2.1). Catalysed by purine-nucleoside phosphorylase: CA264_02225.
- dGTP => Deoxyguanosine. dGTP + H2O <=> Deoxyguanosine + Triphosphate (R01856, EC 3.1.5.1). Catalysed by dGTPase: CA264_16685.
- GTP => Guanosine 3'-diphosphate 5'-triphosphate. ATP + GTP <=> AMP + Guanosine 3'-diphosphate 5'-triphosphate (R00429, EC 2.7.6.5). Catalysed by GTP diphosphokinase / guanosine-3',5'-bis(diphosphate) 3'-diphosphatase: CA264_01425.
- Guanosine 3'-diphosphate 5'-triphosphate <=> Guanosine 3',5'-bis(diphosphate). Guanosine 3'-diphosphate 5'-triphosphate + H2O <=> Guanosine 3',5'-bis(diphosphate) + Orthophosphate (R03409, EC 3.6.1.11, 3.6.1.40). Catalysed by exopolyphosphatase / guanosine-5'-triphosphate,3'-diphosphate pyrophosphatase: CA264_11195, CA264_19525.
- Guanosine 3',5'-bis(diphosphate) <=> GDP. Guanosine 3',5'-bis(diphosphate) + H2O <=> GDP + Diphosphate (R00336, EC 3.1.7.2). Catalysed by GTP diphosphokinase / guanosine-3',5'-bis(diphosphate) 3'-diphosphatase: CA264_01425.
- ITP => IDP. ITP + H2O <=> IDP + Orthophosphate (R00719, EC 3.6.1.73). Catalysed by inosine/xanthosine triphosphatase: CA264_08805.
- IDP <=> ITP. ATP + IDP <=> ADP + ITP (R00722, EC 2.7.4.6). Catalysed by nucleoside-diphosphate kinase: CA264_18820.
- ITP => IMP. ITP + H2O <=> IMP + Diphosphate (R00720, EC 3.6.1.66). Catalysed by XTP/dITP diphosphohydrolase: CA264_19890.
- ADP-ribose => D-Ribose 5-phosphate. ADP-ribose + H2O <=> AMP + D-Ribose 5-phosphate (R01054, EC 3.6.1.13, 3.6.1.-). Catalysed by ADP-ribose diphosphatase: CA264_02820, CA264_12100.
- alpha-D-Ribose 1-phosphate <=> D-Ribose 5-phosphate (R01057, EC 5.4.2.2). Catalysed by phosphoglucomutase: CA264_09350.
- XTP => Xanthosine 5'-phosphate. XTP + H2O <=> Xanthosine 5'-phosphate + Diphosphate (R02720, EC 3.6.1.66). Catalysed by XTP/dITP diphosphohydrolase: CA264_19890.
- dIDP <=> dITP. ATP + dIDP <=> ADP + dITP (R03530, EC 2.7.4.6). Catalysed by nucleoside-diphosphate kinase: CA264_18820.
- dITP => 2'-Deoxyinosine 5'-phosphate. dITP + H2O <=> 2'-Deoxyinosine 5'-phosphate + Diphosphate (R03531, EC 3.6.1.66). Catalysed by XTP/dITP diphosphohydrolase: CA264_19890.
- 3'-AMP => Adenosine. 3'-AMP + H2O <=> Adenosine + Orthophosphate (R01562, EC 3.1.3.6). Catalysed by 5'/3'-nucleotidase: CA264_12185.
- Guanosine 3'-phosphate => Guanosine. Guanosine 3'-phosphate + H2O <=> Guanosine + Orthophosphate (R02148, EC 3.1.3.6). Catalysed by 5'/3'-nucleotidase: CA264_12185.
- Sulfate => Adenylyl sulfate. ATP + Sulfate <=> Diphosphate + Adenylyl sulfate (R00529, EC 2.7.7.4). Catalysed by sulfate adenylyltransferase subunit 1: CA264_02540; sulfate adenylyltransferase subunit 2: CA264_02545.
- Adenylyl sulfate => 3'-Phosphoadenylyl sulfate. ATP + Adenylyl sulfate <=> ADP + 3'-Phosphoadenylyl sulfate (R00509, EC 2.7.1.25). Catalysed by adenylylsulfate kinase: CA264_08560.

## Modules complete in this genome
- De novo purine biosynthesis, PRPP + glutamine => IMP (M00048)
- Adenine ribonucleotide biosynthesis, IMP => ADP,ATP (M00049)
- Guanine ribonucleotide biosynthesis, IMP => GDP,GTP (M00050)
- Deoxyribonucleotide biosynthesis, ADP/GDP/CDP/UDP => dATP/dGTP/dCTP/dUTP (M00053)
- PRPP biosynthesis, ribose-5P => PRPP (M00005)
- Guanine ribonucleotide degradation, GMP => Urate (M00959)
